Protoporphyrin-IX biosynthesis in Pseudorhizobium banfieldiae

Class: Porphyrin-containing compound metabolism. Proteins placed by automatic annotation (unreviewed entries).

Sub-pathway: 5-aminolevulinate from glycine
Step 1 of 1: 5-aminolevulinate synthase (EC 2.3.1.37). Genes: hemA (NT26_3460, L0NLL2)
  succinyl-CoA + glycine + H(+) = 5-aminolevulinate + CO2 + CoA [RHEA:12921]

Sub-pathway: coproporphyrinogen-III from 5-aminolevulinate
Step 1 of 4: porphobilinogen synthase (EC 4.2.1.24). Genes: hemB (NT26_1188, L0NF09)
  2 5-aminolevulinate = porphobilinogen + 2 H2O + H(+) [RHEA:24064]
Step 2 of 4: hydroxymethylbilane synthase (EC 2.5.1.61). Genes: hemC (NT26_3505, L0NLQ4)
  4 porphobilinogen + H2O = hydroxymethylbilane + 4 NH4(+) [RHEA:13185]
Step 3 of 4: uroporphyrinogen-III synthase (EC 4.2.1.75). Genes: NT26_3506 (L0NJG7)
  hydroxymethylbilane = uroporphyrinogen III + H2O [RHEA:18965]
Step 4 of 4: uroporphyrinogen decarboxylase (EC 4.1.1.37). Genes: hemE (NT26_3829, L0NL64)
  uroporphyrinogen III + 4 H(+) = coproporphyrinogen III + 4 CO2 [RHEA:19865]

Sub-pathway: protoporphyrinogen-IX from coproporphyrinogen-III (AdoMet route)
Step 1 of 1: coproporphyrinogen dehydrogenase (EC 1.3.98.3). Genes: hemN (NT26_3647, L0NKE4)
  coproporphyrinogen III + 2 S-adenosyl-L-methionine = protoporphyrinogen IX + 2 5'-deoxyadenosine + 2 L-methionine + 2 CO2 [RHEA:15425]

Sub-pathway: protoporphyrinogen-IX from coproporphyrinogen-III (O2 route)
Step 1 of 1: coproporphyrinogen oxidase (EC 1.3.3.3). Genes: hemF (NT26_2354, L0NG59)
  coproporphyrinogen III + O2 + 2 H(+) = protoporphyrinogen IX + 2 CO2 + 2 H2O [RHEA:18257]

Sub-pathway: protoporphyrin-IX from protoporphyrinogen-IX
Step 1 of 1. Genes: NT26_1695 (L0NEW0), NT26_3686 (L0NJY1), NT26_3828 (L0NKF1)
  protoporphyrinogen IX + 3 A = protoporphyrin IX + 3 AH2 [RHEA:62000]
